Tryptophan metabolism - Streptantibioticus cattleyicolor NRRL 8057 = DSM 46488
KEGG pathway sct00380
Organism: Streptantibioticus cattleyicolor NRRL 8057 = DSM 46488 (Prokaryotes > Bacteria > Actinomycetota > Streptantibioticus)
The steps and any description are KEGG's general ones. This genome's genes are matched to them by orthology.
Class: Metabolism > Amino acid metabolism

Reactions:
  L-Tryptophan => L-Formylkynurenine. L-Tryptophan + Oxygen <=> L-Formylkynurenine (R00678, EC 1.13.11.11). Catalysed by tryptophan 2,3-dioxygenase: kynA (SCAT_3325).
  3-Hydroxy-L-kynurenine => 3-Hydroxyanthranilate. 3-Hydroxy-L-kynurenine + H2O <=> 3-Hydroxyanthranilate + L-Alanine (R02668, EC 3.7.1.3). Catalysed by kynureninase: kynU (SCAT_3326).
  3-Hydroxyanthranilate => Cinnavalininate. 2 3-Hydroxyanthranilate + 4 Oxygen <=> Cinnavalininate + 2 Superoxide + 2 Hydrogen peroxide + 2 H+ (R02670, EC 1.11.1.21, 1.11.1.6). Catalysed by catalase: katE (SCAT_0269), katA (SCAT_4071), katA (SCAT_4771); catalase-peroxidase: katG (SCAT_p0426).
  Indole-3-acetaldehyde => Indole-3-acetate. Indole-3-acetaldehyde + NAD+ + H2O <=> Indole-3-acetate + NADH + H+ (R02678, EC 1.2.1.3). Catalysed by aldehyde dehydrogenase (NAD+): SCAT_0916, SCAT_1417, dhaS (SCAT_3804), yfmT (SCAT_5410), ALDH3A (SCAT_p0642).
  (Indol-3-yl)acetamide => Indole-3-acetate. (Indol-3-yl)acetamide + H2O <=> Indole-3-acetate + Ammonia (R03096, EC 3.5.1.4). Catalysed by amidase: SCAT_0168, bam (SCAT_3582), SCAT_5475, nylA (SCAT_p0342), amiC (SCAT_p0527).
  L-Formylkynurenine => Formylanthranilate. L-Formylkynurenine + H2O <=> Formylanthranilate + L-Alanine (R03936, EC 3.7.1.3). Catalysed by kynureninase: kynU.
  L-Kynurenine => Anthranilate. L-Kynurenine + H2O <=> Anthranilate + L-Alanine (R00987, EC 3.7.1.3). Catalysed by kynureninase: kynU.
  3-Hydroxykynurenamine => 4,8-Dihydroxyquinoline. 3-Hydroxykynurenamine + Oxygen <=> 4,8-Dihydroxyquinoline + Ammonia + Hydrogen peroxide (R04907, EC 1.4.3.4). Catalysed by monoamine oxidase: SCAT_p0886, aofH (SCAT_p1120).
  2-Oxoadipate => Glutaryl-CoA. 2-Oxoadipate + CoA + NAD+ <=> Glutaryl-CoA + CO2 + NADH + H+ (R01933, EC 1.2.1.-). Catalysed by dihydrolipoyl dehydrogenase: lpd (SCAT_0117), lpdV (SCAT_1303); 2-oxoglutarate dehydrogenase E2 component (dihydrolipoamide succinyltransferase): SCAT_p1480.
  Glutaryl-CoA => Crotonoyl-CoA. Glutaryl-CoA + Electron-transferring flavoprotein <=> Crotonoyl-CoA + Reduced electron-transferring flavoprotein + CO2 (R02488, EC 1.3.8.6). Catalysed by glutaryl-CoA dehydrogenase: GCDH (SCAT_0940), ACX (SCAT_p0754).
  Crotonoyl-CoA => (S)-3-Hydroxybutanoyl-CoA. (S)-3-Hydroxybutanoyl-CoA <=> Crotonoyl-CoA + H2O (R03026, EC 4.2.1.17). Catalysed by enoyl-CoA hydratase: echA (SCAT_4265); 3-hydroxyacyl-CoA dehydrogenase / enoyl-CoA hydratase / 3-hydroxybutyryl-CoA epimerase: SCAT_5103.
  (S)-3-Hydroxybutanoyl-CoA => Acetoacetyl-CoA. (S)-3-Hydroxybutanoyl-CoA + NAD+ <=> Acetoacetyl-CoA + NADH + H+ (R01975, EC 1.1.1.35). Catalysed by 3-hydroxyacyl-CoA dehydrogenase / enoyl-CoA hydratase / 3-hydroxybutyryl-CoA epimerase: SCAT_5103.
  Acetoacetyl-CoA => Acetyl-CoA. 2 Acetyl-CoA <=> CoA + Acetoacetyl-CoA (R00238, EC 2.3.1.9). Catalysed by acetyl-CoA C-acetyltransferase: SCAT_0751, thlA (SCAT_2098), fadI (SCAT_3467), mmgA (SCAT_4217), SCAT_5102, yhfS (SCAT_p1291).
  5-Hydroxykynurenamine => 4,6-Dihydroxyquinoline. 5-Hydroxykynurenamine + H2O + Oxygen <=> 4,6-Dihydroxyquinoline + Ammonia + Hydrogen peroxide + H2O (R04908, EC 1.4.3.4). Catalysed by monoamine oxidase: SCAT_p0886, aofH.
  Serotonin => 5-Hydroxyindoleacetaldehyde. Serotonin + H2O + Oxygen <=> 5-Hydroxyindoleacetaldehyde + Ammonia + Hydrogen peroxide (R02908, EC 1.4.3.4). Catalysed by monoamine oxidase: SCAT_p0886, aofH.
  5-Hydroxyindoleacetaldehyde => 5-Hydroxyindoleacetate. 5-Hydroxyindoleacetaldehyde + NAD+ + H2O <=> 5-Hydroxyindoleacetate + H+ + NADH (R04903, EC 1.2.1.3). Catalysed by aldehyde dehydrogenase (NAD+): SCAT_0916, SCAT_1417, dhaS, yfmT, ALDH3A.
  Melatonin => 6-Hydroxymelatonin. Melatonin + [Reduced NADPH---hemoprotein reductase] + Oxygen <=> 6-Hydroxymelatonin + [Oxidized NADPH---hemoprotein reductase] + H2O (R03629, EC 1.14.14.1). Catalysed by cytochrome P450 / NADPH-cytochrome P450 reductase: CYP102A (SCAT_4838).
  Tryptamine => Indole-3-acetaldehyde. Tryptamine + H2O + Oxygen <=> Indole-3-acetaldehyde + Ammonia + Hydrogen peroxide (R02173, EC 1.4.3.4). Catalysed by monoamine oxidase: SCAT_p0886, aofH.
